KBase model GCF_000211855.2: Lipopolysaccharide Biosynthesis / Recycling
Organism: Lacinutrix sp. 5H-3-7-4
10 reactions.
The model file names no subsystems; reactions are grouped by the subsystem or pathway that their identifiers have in BiGG, VMH, KEGG or MetaCyc, so a group may be only a fragment of its pathway.

reaction | equation | compartment | EC | gene rule | PMID
rxn08708_c0: LPS heptose kinase I (LPS core synthesis) | ATP + heptosyl-heptosyl-kdo2-lipidA => ADP + 4 H+ + phospho-heptosyl-heptosyl-kdo2-lipidA | cytosol | - | - | -
rxn08712_c0: heptosyltransferase III (LPS core synthesis) | ADP-L-glycero-D-manno-heptose + phospho-heptosyl-heptosyl-kdo2-lipidA => ADP + heptosyl-phospho-heptosyl-heptosyl-kdo2-lipidA | cytosol | - | - | -
rxn08709_c0: LPS heptose kinase II (LPS core synthesis) | ATP + heptosyl-phospho-heptosyl-heptosyl-kdo2-lipidA => ADP + H+ + phospho-heptosyl-phospho-heptosyl-heptosyl-kdo2-lipidA | cytosol | - | - | -
rxn08954_c0: 3-deoxy-D-manno-octulosonic acid transferase III (LPS core biosynthesis) | CMP-KDO + phospho-heptosyl-phospho-heptosyl-heptosyl-kdo2-lipidA => CMP + H+ + kdo-phospho-heptosyl-phospho-heptosyl-heptosyl-kdo2-lipidA | cytosol | - | - | -
rxn09225_c0: rhamnosyltransferase I (LPS core biosynthesis) | 4 H+ + dTDP-rhamnose + kdo-phospho-heptosyl-phospho-heptosyl-heptosyl-kdo2-lipidA => dTDP + inner core oligosaccharide lipid A | cytosol | - | - | -
rxn08618_c0: glucosyltransferase I (LPS core synthesis) | UDP-glucose + inner core oligosaccharide lipid A => UDP + 4 H+ + glucosyl-inner core oligosaccharide lipid A | cytosol | - | - | -
rxn08583_c0: galactosyltransferase I (LPS core synthesis) | UDP-glucose + glucosyl-inner core oligosaccharide lipid A => UDP + galactosyl-glucosyl-inner core oligosaccharide lipid A | cytosol | - | - | -
rxn08619_c0: glucosyltransferase II (LPS core synthesis) | UDP-glucose + galactosyl-glucosyl-inner core oligosaccharide lipid A => UDP + glucosyl-galactosyl-glucosyl-inner core oligosaccharide lipid A | cytosol | - | - | -
rxn08620_c0: glucosyltransferase III (LPS core synthesis) | UDP-glucose + glucosyl-galactosyl-glucosyl-inner core oligosaccharide lipid A => UDP + glucosyl-glucosyl-galactosyl-glucosyl-inner core oligosaccharide lipid A | cytosol | - | - | -
rxn08713_c0: heptosyltransferase IV (LPS core synthesis) | ADP-L-glycero-D-manno-heptose + glucosyl-glucosyl-galactosyl-glucosyl-inner core oligosaccharide lipid A => ADP + core oligosaccharide lipid A | cytosol | - | - | -